One subsystem of EMBL GEMs Chryseobacterium hispalense DSM 25574, a genome-scale metabolic model of Chryseobacterium hispalense DSM 25574: 20 reactions and 25 genes.
The model file names no subsystems; reactions are grouped by the subsystem or pathway that their identifiers have in BiGG, VMH, KEGG or MetaCyc, so a group may be only a fragment of its pathway.

1. Alcohol dehydrogenase (ethanol, NADP), EC 1.1.1.1, 1.1.1.184, 1.1.1.2
   Ethanol + NADP+ ⇌ Acetaldehyde + H+ + NADPH  (cytosol)
   Genes: WP_029293116.1 or WP_029295633.1

2. Enolase, EC 4.2.1.11
   D-Glycerate 2-phosphate ⇌ H2O + Phosphoenolpyruvate  (cytosol)
   Genes: WP_029297726.1

3. Pyruvate kinase, EC 2.7.1.40
   ADP + H+ + Phosphoenolpyruvate → ATP + Pyruvate  (cytosol)
   Genes: WP_029295530.1 or WP_029295536.1

4. Glucose-1-phosphatase, EC 3.1.3.10
   D-Glucose 1-phosphate + H2O → D-Glucose + Phosphate  (periplasm)
   Genes: WP_029293512.1

5. Glycine-cleavage complex, EC 1.8.1.4
   NAD+ + Dihydrolipolprotein → H+ + NADH + Lipoylprotein  (cytosol)
   Genes: WP_029293549.1

6. Phosphoglycerate mutase, EC 5.4.2.12
   D-Glycerate 2-phosphate ⇌ 3-Phospho-D-glycerate  (cytosol)
   Genes: WP_029293014.1 or WP_029294102.1 or WP_029298721.1

7. Phosphoglycerate kinase, EC 2.7.2.3
   3-Phospho-D-glycerate + ATP ⇌ 3-Phospho-D-glyceroyl phosphate + ADP  (cytosol)
   Genes: WP_029296007.1

8. Glyceraldehyde-3-phosphate dehydrogenase, EC 1.2.1.59
   Glyceraldehyde 3-phosphate + NAD+ + Phosphate ⇌ 3-Phospho-D-glyceroyl phosphate + H+ + NADH  (cytosol)
   Genes: WP_029295781.1

9. Fructose-bisphosphate aldolase, EC 4.1.2.13
   D-Fructose 1,6-bisphosphate ⇌ Dihydroxyacetone phosphate + Glyceraldehyde 3-phosphate  (cytosol)
   Genes: WP_029296119.1

10. Triose-phosphate isomerase, EC 5.3.1.1
   Dihydroxyacetone phosphate ⇌ Glyceraldehyde 3-phosphate  (cytosol)
   Genes: WP_029294341.1 or WP_029296007.1

11. Fructose-bisphosphatase, EC 3.1.3.11
   D-Fructose 1,6-bisphosphate + H2O → D-Fructose 6-phosphate + Phosphate  (cytosol)
   Genes: WP_029295033.1

12. Phosphofructokinase, EC 2.7.1.11
   ATP + D-Fructose 6-phosphate → ADP + D-Fructose 1,6-bisphosphate + H+  (cytosol)
   Genes: WP_029295783.1

13. Glucose-6-phosphate isomerase, EC 5.3.1.9
   D-Glucose 6-phosphate ⇌ D-Fructose 6-phosphate  (cytosol)
   Genes: WP_029296326.1

14. Glucose-6-phosphate phosphatase, EC 3.1.3.9
   D-Glucose 6-phosphate + H2O → D-Glucose + Phosphate  (cytosol)
   Genes: WP_029293041.1

15. Hexokinase (D-glucose:ATP), EC 2.7.1.2
   ATP + D-Glucose → ADP + D-Glucose 6-phosphate + H+  (cytosol)
   Genes: WP_029294376.1 or WP_029298323.1

16. 1,4-alpha-glucan branching enzyme (glycogen -> bglycogen), EC 2.4.1.18
   Glycogen → Branching glycogen  (cytosol)
   Genes: WP_029293515.1

17. Glycogen phosphorylase, EC 2.4.1.1
   Branching glycogen + Phosphate → D-Glucose 1-phosphate  (cytosol)

18. Glucose-1-phosphate adenylyltransferase, EC 2.7.7.27
   ATP + D-Glucose 1-phosphate + H+ → ADPglucose + Diphosphate  (cytosol)
   Genes: WP_029293512.1

19. Glycogen synthase (ADPGlc), EC 2.4.1.21
   ADPglucose → ADP + Glycogen + H+  (cytosol)
   Genes: WP_029293514.1 or WP_029297632.1

20. Glycogen phosphorylase
   Glycogen + Phosphate → D-Glucose 1-phosphate  (cytosol)
   Genes: WP_029293515.1 or WP_029293752.1 or WP_029298475.1

Genes: WP_029293116.1, WP_029295633.1, WP_029297726.1, WP_029296119.1, WP_029295033.1, WP_029293512.1, WP_029293041.1, WP_029295781.1, WP_029293549.1, WP_029293515.1, WP_029293752.1, WP_029298475.1, WP_029293514.1, WP_029297632.1, WP_029294376.1, WP_029298323.1, WP_029295783.1, WP_029296326.1, WP_029296007.1, WP_029293014.1, WP_029294102.1, WP_029298721.1, WP_029295530.1, WP_029295536.1, WP_029294341.1

Subsystem: Glycolysis / Gluconeogenesis